# beta-Alanine metabolism - Archaeoglobus profundus
KEGG pathway apo00410
Organism: Archaeoglobus profundus (Prokaryotes > Archaea > Methanobacteriota > Archaeoglobus)
Derived from the reference map by orthology, which does not show that the pathway is active here.
Class: Metabolism > Metabolism of other amino acids

## Reactions
beta-Alanine => D-4'-Phosphopantothenate. ATP + (R)-4-Phosphopantoate + beta-Alanine <=> AMP + Diphosphate + D-4'-Phosphopantothenate (R09379, EC 6.3.2.36). Catalysed by 4-phosphopantoate---beta-alanine ligase: Arcpr_0288.
L-Aspartate => beta-Alanine. L-Aspartate <=> beta-Alanine + CO2 (R00489, EC 4.1.1.11). Catalysed by tyrosine decarboxylase / aspartate 1-decarboxylase: Arcpr_0572.
